Yersinia enterocolitica SCPM-O-B-8299 (H34-36/85)

Carbohydrate-active enzymes of this genome, by CAZy family (locus or protein name [GenBank protein]).
Taxonomy ID: 630
Lineage: cellular organisms; Bacteria; Pseudomonadati; Pseudomonadota; Gammaproteobacteria; Enterobacterales; Yersiniaceae; Yersinia
Glycoside Hydrolases (GH) in 47 proteins; GlycosylTransferases (GT) in 44 proteins; Polysaccharide Lyases (PL) in 7 proteins; Carbohydrate Esterases (CE) in 4 proteins; Carbohydrate-Binding Modules (CBM) in 10 proteins

GH1 (7): PGT05_007445 [XRM21903.1]; PGT05_011105 [XRM18491.1]; PGT05_006870 [XRM21798.1]; PGT05_004705 [XRM21406.1]; PGT05_000420 [XRM20615.1]; PGT05_006395 (AscB) [XRM21711.1]; PGT05_006505 [XRM21732.1]
GH2 (1): PGT05_013505 [XRM18940.1]
GH3 (2): PGT05_002545 [XRM21010.1]; PGT05_008605 (NagZ) [XRM22120.1]
GH4 (2): PGT05_001160 [XRM20758.1]; PGT05_016730 [XRM19531.1]
GH5+CBM35 (1): PGT05_000415 [XRM22773.1]
GH8 (1): PGT05_000585 (BcsZ) [XRM20644.1]
GH13 (3): PGT05_002110 (TreC) [XRM20930.1]; PGT05_012610 (AmyA) [XRM18769.1]; PGT05_000075 [XRM20553.1]
GH20 (1): PGT05_015430 [XRM19293.1]
GH23 (5): PGT05_018935 (SltY) [XRM19933.1]; PGT05_011690 [XRM18595.1]; PGT05_003405 (MltC) [XRM21166.1]; PGT05_005305 (MltF) [XRM21516.1]; PGT05_015835 [XRM19363.1]
GH23+CBM50+CBM50 (1): PGT05_004460 (MltD) [XRM21359.1]
GH24 (8): PGT05_015940 [XRM19384.1]; PGT05_017040 [XRM19591.1]; PGT05_012460 [XRM18745.1]; PGT05_004985 [XRM21457.1]; PGT05_009310 [XRM22254.1]; PGT05_008775 [XRM22152.1]; PGT05_002665 [XRM21033.1]; PGT05_009535 [XRM22295.1]
GH28 (1): PGT05_021320 [XRM20351.1]
GH31 (1): PGT05_003795 [XRM21238.1]
GH32 (2): PGT05_008740 [XRM22145.1]; PGT05_019115 [XRM19966.1]
GH73 (1): PGT05_013310 (FlgJ) [XRM18902.1]
GH102 (1): PGT05_004065 (MltA) [XRM21286.1]
GH103 (2): PGT05_006425 (MltB) [XRM21717.1]; PGT05_009925 [XRM22370.1]
GH104 (1): PGT05_012815 [XRM18808.1]
GH171 (1): PGT05_002555 [XRM21012.1]
GH186 (1): PGT05_008370 [XRM22634.1]
GT2 (11): PGT05_000575 (BcsA) [XRM20643.1]; PGT05_008375 (MdoH) [XRM22077.1]; PGT05_001250 [XRM20775.1]; PGT05_016190 (fragment) [XRM19432.1]; PGT05_012170 (PgaC) [XRM18688.1]; PGT05_016195 (fragment) [XRM19433.1]; PGT05_018865 [XRM19920.1]; PGT05_021830 [XRM20440.1]; PGT05_004395 [XRM21347.1]; PGT05_011580 (ArnC) [XRM18575.1]; PGT05_016185 [XRM19431.1]
GT2+GT4 (1): PGT05_018855 [XRM19918.1]
GT4 (5): PGT05_018835 [XRM19914.1]; PGT05_016175 [XRM19429.1]; PGT05_019160 [XRM19974.1]; PGT05_016180 [XRM19430.1]; PGT05_016160 [XRM19426.1]
GT5 (1): PGT05_000925 (GlgA) [XRM20712.1]
GT9 (4): PGT05_021820 (RfaC) [XRM20439.1]; PGT05_019215 (RfaQ) [XRM19984.1]; PGT05_001245 [XRM20774.1]; PGT05_021815 (RfaF) [XRM20438.1]
GT19 (1): PGT05_004225 (LpxB) [XRM21318.1]
GT26 (1): PGT05_021240 (WecG) [XRM20336.1]
GT28 (1): PGT05_018490 (MurG) [XRM19851.1]
GT30 (1): PGT05_021825 (WaaA) [XRM22766.1]
GT35 (2): PGT05_000965 (MalP) [XRM20720.1]; PGT05_000930 (GlgP) [XRM20713.1]
GT41 (1): PGT05_016865 [XRM19556.1]
GT51 (4): PGT05_018205 (MrcB) [XRM19799.1]; PGT05_001060 (MrcA) [XRM20738.1]; PGT05_002320 (MtgA) [XRM20969.1]; PGT05_005480 (PbpC) [XRM21548.1]
GT56 (1): PGT05_021250 [XRM20338.1]
GT60 (1): PGT05_013985 [XRM19029.1]
GT83 (1): PGT05_011565 (ArnT) [XRM18572.1]
GT107 (1): PGT05_018860 [XRM19919.1]
GT119 (2): PGT05_015610 (MrdB) [XRM19322.1]; PGT05_018495 (FtsW) [XRM19852.1]
GT120 (1): PGT05_021245 (WzyE) [XRM20337.1]
GT121 (2): PGT05_008725 (Waal-oS) [XRM22638.1]; PGT05_019210 (Waal-pS) [XRM19983.1]
GTnc (1): PGT05_019145 [XRM19972.1]
PL2 (2): PGT05_000605 [XRM20648.1]; PGT05_011770 [XRM18611.1]
PL17 (1): PGT05_019655 [XRM20064.1]
PL22 (1): PGT05_011820 (OgL) [XRM18621.1]
PL38 (3): PGT05_014775 [XRM19179.1]; PGT05_019625 [XRM20058.1]; PGT05_019650 (fragment) [XRM20063.1]
CE4+GH153 (1): PGT05_012175 (PgaB) [XRM18689.1]
CE8 (1): PGT05_019130 [XRM19969.1]
CE9 (1): PGT05_015460 (NagA) [XRM19299.1]
CE11 (1): PGT05_018460 (LpxC) [XRM19845.1]
CBM32 (1): PGT05_000610 [XRM20649.1]
CBM34+GH13 (1): PGT05_016625 (MalZ) [XRM19512.1]
CBM48+GH13 (2): PGT05_000915 (GlgX) [XRM20710.1]; PGT05_000910 (GlgB) [XRM20709.1]
CBM50 (3): PGT05_009830 (MepM) [XRM22351.1]; PGT05_017980 (NlpD) [XRM22726.1]; PGT05_012040 (ActS) [XRM22674.1]
CBM50+CBM50 (1): PGT05_020075 (AmiB) [XRM22746.1]